Organism: Brassica rapa

Inferred computationally, by protein orthology, from the curated rice pathway; names of forms and residue numbers follow that pathway's proteins.

Steps (the source gives no order; links and order are inferred where one step's product is used by another):

1. Expression of PRR95
Outputs: Homologues of PRR95
Location: nucleoplasm
Where:
  Homologues of PRR95 = any of A02p056010.1_BraROA, A09p006950.1_BraROA, A06p043000.1_BraROA
Next: step 2

2. Expression of CCA1
Outputs: Homologues of CCA1
Location: nucleoplasm
Activated by: CK2 alpha:CK2 beta | PIF3:PHYA
Inhibitors (-): Homologues of PRR73 | Homologues of TOC1 | Homologues of PRR95
Where:
  Homologues of CCA1 = any of A08p046480.1_BraROA, A10p000910.1_BraROA
  CK2 alpha:CK2 beta = complex of Homologues of CK2 beta, Homologues of CK2 alpha
  Homologues of CK2 beta = any of A03p025660.1_BraROA, A07p031200.1_BraROA, A05p006100.1_BraROA, A09p065790.1_BraROA
  Homologues of CK2 alpha = any of A04p023150.1_BraROA, A09p070580.1_BraROA
  Homologues of PRR73 = any of A10p040220.1_BraROA, A02p000690.1_BraROA
  Homologues of TOC1 = any of A09p007920.1_BraROA, A03p050350.1_BraROA
  PIF3:PHYA = complex of Ghost homologue of PIF3, Homologues of PfrA
  Homologues of PfrA = any of A06p007290.1_BraROA, A09p079430.1_BraROA
Next: step 4, step 3

3. Phosphorylation of CCA1
Inputs: Homologues of CCA1 + ATP
Outputs: ADP + phosphorylated Homologues of CCA1
Location: nucleoplasm
Enzyme or catalyst: CK2 alpha:CK2 beta, protein serine/threonine kinase activity (EC 2.7.11.-)
Next: step 4

4. Expression of PRR1/TOC1
Outputs: Homologues of TOC1
Location: nucleoplasm
Inhibitors (-): Homologues of CCA1
Next: step 2, step 5

5. ubiquitin mediated degradation of TOC1
Inputs: Homologues of TOC1
Location: nucleoplasm
Inhibitors (-): ZTL:GI
Where:
  ZTL:GI = complex of Homologues of ZTL, Ghost homologue of OsGI
  Homologues of ZTL = any of A07p002410.1_BraROA, A07p002420.1_BraROA, A07p002430.1_BraROA

6. conversion of active PHYA into inactive PHYA
Inputs: Homologues of PrA (active)
Outputs: Homologues of PrA (inactive)
Location: cytosol
Where:
  Homologues of PrA = any of A06p007290.1_BraROA, A09p079430.1_BraROA
Next: step 8, step 7

7. conversion of inactive PHYA into active PHYA
Inputs: Homologues of PrA (inactive)
Outputs: Homologues of PrA (active)
Location: cytosol
Next: step 8, step 6

8. translocation of PHYA from cytosol to nucleoplasm
Inputs: Homologues of PrA [cytosol]
Outputs: Homologues of PfrA [nucleoplasm]

9. conversion of active PHYB into inactive PHYB
Inputs: A05p042390.1_BraROA (active)
Outputs: A05p042390.1_BraROA (inactive)
Location: cytosol
Activated by: Far-red light
Where:
  Far-red light = photon
Next: step 11, step 10

10. conversion of inactive PHYB into active PHYB
Inputs: A05p042390.1_BraROA (inactive)
Outputs: A05p042390.1_BraROA (active)
Location: cytosol
Activated by: Red light
Where:
  Red light = photon
Next: step 11, step 9

11. translocation of PHYB from cytosol to nucleoplasm
Inputs: A05p042390.1_BraROA [cytosol]
Outputs: A05p042390.1_BraROA [nucleoplasm]

12. Activation of CRY
Outputs: CRY
Location: nucleoplasm
Activated by: Blue light
Where:
  CRY = any of A09p036050.1_BraROA, Homologues of CRY2
  Homologues of CRY2 = any of A10p003110.1_BraROA, A08p045680.1_BraROA
  Blue light = photon
Next: step 13

13. Formation of COP1:SPA1 complex
Inputs: Homologues of COP1 + Homologues of SPA1
Outputs: COP1:SPA1
Location: nucleoplasm
Inhibitors (-): CRY
Where:
  Homologues of COP1 = any of A04p030800.1_BraROA, A05p014520.1_BraROA
  Homologues of SPA1 = any of A05p002580.1_BraROA, A09p033420.1_BraROA, A03p026540.1_BraROA
  COP1:SPA1 = complex of Homologues of COP1, Homologues of SPA1
Next: step 14

14. ubiquitin mediated degradation of HY5
Inputs: Homologues of Hy5
Location: nucleoplasm
Inhibitors (-): COP1:SPA1
Where:
  Homologues of Hy5 = any of A02p004460.1_BraROA, A10p033440.1_BraROA

Genes (31): A02p000690.1_BraROA, A02p004460.1_BraROA, A02p056010.1_BraROA, A03p025660.1_BraROA, A03p026540.1_BraROA, A03p050350.1_BraROA, A04p023150.1_BraROA, A04p030800.1_BraROA, A05p002580.1_BraROA, A05p006100.1_BraROA, A05p014520.1_BraROA, A05p042390.1_BraROA, A06p007290.1_BraROA, A06p043000.1_BraROA, A07p002410.1_BraROA, A07p002420.1_BraROA, A07p002430.1_BraROA, A07p031200.1_BraROA, A08p045680.1_BraROA, A08p046480.1_BraROA, A09p006950.1_BraROA, A09p007920.1_BraROA, A09p033420.1_BraROA, A09p036050.1_BraROA, A09p065790.1_BraROA, A09p070580.1_BraROA, A09p079430.1_BraROA, A10p000910.1_BraROA, A10p003110.1_BraROA, A10p033440.1_BraROA, A10p040220.1_BraROA

These steps make up the pathway: Circadian rhythm
Plant Reactome R-BRA-8933811; GO: circadian rhythm (GO:0007623)